MapMan bin: Carbohydrate metabolism > nucleotide sugar biosynthesis > UDP-N-acetylglucosamine biosynthesis > de novo biosynthesis > glucosamine 6-phosphate N-acetyltransferase
Species: Aquilegia oxysepala
Database: MapMan bin assignment (PLAZA 5.0)
Identifier: 3.13.9.1.2
Parent bin: Carbohydrate metabolism > nucleotide sugar biosynthesis > UDP-N-acetylglucosamine biosynthesis > de novo biosynthesis

Genes assigned to this bin (3):
- Aqoxy5G03051
- Aqoxy1G00460
- Aqoxy2G01202
